Pyrimidine metabolism in Lysinimicrobium soli NBRC 109394
Subsystem of EMBL GEMs Lysinimicrobium soli NBRC 109394, a genome-scale metabolic model of Lysinimicrobium soli NBRC 109394. It holds 4 reactions and 3 genes.
The model file names no subsystems; reactions are grouped by the subsystem or pathway that their identifiers have in BiGG, VMH, KEGG or MetaCyc, so a group may be only a fragment of its pathway.

1. DCMP deaminase (DCMPDA), EC 3.5.4.12
   DCMP + H+ + H2O <-> DUMP + Ammonium  (cytosol)
   Genes: WP_062464742.1

2. DCTP deaminase (DCTPD2), EC 3.5.4.13
   CTP + H+ + H2O -> Ammonium + UTP  (cytosol)
   Genes: WP_062462744.1

3. ITP:cytidine 5'-phosphotransferase (ITCY), EC 2.7.1.48
   Cytidine + ITP -> CMP + H+ + IDP  (cytosol)
   Genes: WP_062464378.1

4. Uridine kinase (ITP:Uridine) (URIK3), EC 2.7.1.48
   ITP + Uridine -> H+ + IDP + UMP  (cytosol)
   Genes: WP_062464378.1

Genes: WP_062464742.1, WP_062462744.1, WP_062464378.1